# Lysine biosynthesis - Ewingella americana
KEGG pathway eame00300
Organism: Ewingella americana (Prokaryotes > Bacteria > Enterobacteria > Ewingella)
Genes are placed on KEGG's reference pathway by orthology. The organism may not use every step.
Class: Metabolism > Amino acid metabolism

Lysine biosynthesis, succinyl-DAP pathway, aspartate => lysine (module M00016, complete in this genome)
(1) L-Aspartate => 4-Phospho-L-aspartate. ATP + L-Aspartate <=> ADP + 4-Phospho-L-aspartate (R00480, EC 2.7.2.4). Catalysed by aspartate kinase: lysC (GXP68_01755); bifunctional aspartokinase / homoserine dehydrogenase 1: thrA (GXP68_17760); bifunctional aspartokinase / homoserine dehydrogenase 2: GXP68_20600.
(2) 4-Phospho-L-aspartate => L-Aspartate 4-semialdehyde. L-Aspartate 4-semialdehyde + Orthophosphate + NADP+ <=> 4-Phospho-L-aspartate + NADPH + H+ (R02291, EC 1.2.1.11). Catalysed by aspartate-semialdehyde dehydrogenase: asd (GXP68_00845).
(3) L-Aspartate 4-semialdehyde => (2S,4S)-4-Hydroxy-2,3,4,5-tetrahydrodipicolinate. L-Aspartate 4-semialdehyde + Pyruvate <=> (2S,4S)-4-Hydroxy-2,3,4,5-tetrahydrodipicolinate + H2O (R10147, EC 4.3.3.7). Catalysed by 4-hydroxy-tetrahydrodipicolinate synthase: dapA (GXP68_05615), dapA (GXP68_08620).
(4) (2S,4S)-4-Hydroxy-2,3,4,5-tetrahydrodipicolinate => 2,3,4,5-Tetrahydrodipicolinate. 2,3,4,5-Tetrahydrodipicolinate + NAD+ + H2O <=> (2S,4S)-4-Hydroxy-2,3,4,5-tetrahydrodipicolinate + NADH + H+ (R04198, EC 1.17.1.8). Catalysed by 4-hydroxy-tetrahydrodipicolinate reductase: dapB (GXP68_17655). Alternatively: 2,3,4,5-Tetrahydrodipicolinate + NADP+ + H2O <=> (2S,4S)-4-Hydroxy-2,3,4,5-tetrahydrodipicolinate + NADPH + H+ (R04199, EC 1.17.1.8). Catalysed by 4-hydroxy-tetrahydrodipicolinate reductase: dapB.
(5) 2,3,4,5-Tetrahydrodipicolinate => N-Succinyl-2-L-amino-6-oxoheptanedioate. Succinyl-CoA + 2,3,4,5-Tetrahydrodipicolinate + H2O <=> CoA + N-Succinyl-2-L-amino-6-oxoheptanedioate (R04365, EC 2.3.1.117). Catalysed by 2,3,4,5-tetrahydropyridine-2,6-dicarboxylate N-succinyltransferase: dapD (GXP68_03565).
(6) N-Succinyl-2-L-amino-6-oxoheptanedioate <=> N-Succinyl-LL-2,6-diaminoheptanedioate. N-Succinyl-LL-2,6-diaminoheptanedioate + 2-Oxoglutarate <=> N-Succinyl-2-L-amino-6-oxoheptanedioate + L-Glutamate (R04475, EC 2.6.1.17). Catalysed by acetylornithine/N-succinyldiaminopimelate aminotransferase: GXP68_01210.
(7) N-Succinyl-LL-2,6-diaminoheptanedioate => LL-2,6-Diaminoheptanedioate. N-Succinyl-LL-2,6-diaminoheptanedioate + H2O <=> Succinate + LL-2,6-Diaminoheptanedioate (R02734, EC 3.5.1.18). Catalysed by succinyl-diaminopimelate desuccinylase: GXP68_10145, dapE (GXP68_05660).
(8) LL-2,6-Diaminoheptanedioate <=> meso-2,6-Diaminoheptanedioate (R02735, EC 5.1.1.7). Catalysed by diaminopimelate epimerase: dapF (GXP68_20275).
(9) meso-2,6-Diaminoheptanedioate => L-Lysine. meso-2,6-Diaminoheptanedioate <=> L-Lysine + CO2 (R00451, EC 4.1.1.20). Catalysed by diaminopimelate decarboxylase: lysA (GXP68_03350).

Further reactions
  meso-2,6-Diaminoheptanedioate => UDP-N-acetylmuramoyl-L-alanyl-gamma-D-glutamyl-meso-2,6-diaminopimelate. ATP + UDP-N-acetylmuramoyl-L-alanyl-D-glutamate + meso-2,6-Diaminoheptanedioate <=> ADP + Orthophosphate + UDP-N-acetylmuramoyl-L-alanyl-gamma-D-glutamyl-meso-2,6-diaminopimelate (R02788, EC 6.3.2.13). Catalysed by UDP-N-acetylmuramoyl-L-alanyl-D-glutamate--2,6-diaminopimelate ligase: murE (GXP68_17465).
  UDP-N-acetylmuramoyl-L-alanyl-gamma-D-glutamyl-meso-2,6-diaminopimelate => UDP-N-acetylmuramoyl-L-alanyl-D-glutamyl-6-carboxy-L-lysyl-D-alanyl-D-alanine. ATP + UDP-N-acetylmuramoyl-L-alanyl-gamma-D-glutamyl-meso-2,6-diaminopimelate + D-Alanyl-D-alanine <=> ADP + Orthophosphate + UDP-N-acetylmuramoyl-L-alanyl-D-glutamyl-6-carboxy-L-lysyl-D-alanyl-D-alanine (R04617, EC 6.3.2.10). Catalysed by UDP-N-acetylmuramoyl-tripeptide--D-alanyl-D-alanine ligase: murF (GXP68_17460).
  L-Homoserine <=> L-Aspartate 4-semialdehyde. L-Homoserine + NAD+ <=> L-Aspartate 4-semialdehyde + NADH + H+ (R01773, EC 1.1.1.3). Catalysed by bifunctional aspartokinase / homoserine dehydrogenase 1: thrA; bifunctional aspartokinase / homoserine dehydrogenase 2: GXP68_20600.
  L-Homoserine <=> L-Aspartate 4-semialdehyde. L-Homoserine + NADP+ <=> L-Aspartate 4-semialdehyde + NADPH + H+ (R01775, EC 1.1.1.3). Catalysed by bifunctional aspartokinase / homoserine dehydrogenase 1: thrA; bifunctional aspartokinase / homoserine dehydrogenase 2: GXP68_20600.

Compounds on the reference map, across all species
Acetyl-CoA; 2-Oxoglutarate; L-Lysine; L-Aspartate; L-Homoserine; 2-Oxoadipate; L-Aspartate 4-semialdehyde; N6-(L-1,3-Dicarboxypropyl)-L-lysine; LL-2,6-Diaminoheptanedioate; meso-2,6-Diaminoheptanedioate; L-2-Aminoadipate; (R)-2-Hydroxybutane-1,2,4-tricarboxylate; 4-Phospho-L-aspartate; L-2-Amino-6-oxoheptanedioate; 2,3,4,5-Tetrahydrodipicolinate; (Z)-But-1-ene-1,2,4-tricarboxylate; L-2-Aminoadipate 6-semialdehyde; N6-Acetyl-LL-2,6-diaminoheptanedioate; N-Succinyl-LL-2,6-diaminoheptanedioate; N-Succinyl-2-L-amino-6-oxoheptanedioate; UDP-N-acetylmuramoyl-L-alanyl-gamma-D-glutamyl-meso-2,6-diaminopimelate; UDP-N-acetylmuramoyl-L-alanyl-D-glutamyl-6-carboxy-L-lysyl-D-alanyl-D-alanine; alpha-Aminoadipoyl-S-acyl enzyme; N-Acetyl-L-2-amino-6-oxopimelate; L-2-Aminoadipate adenylate; Homoisocitrate; L-Pyrrolysine; LysW-gamma-L-alpha-aminoadipate; LysW-gamma-L-alpha-aminoadipyl 6-phosphate; LysW-gamma-L-alpha-aminoadipate 6-semialdehyde; LysW-gamma-L-lysine; (2S,4S)-4-Hydroxy-2,3,4,5-tetrahydrodipicolinate; (2R,3R)-3-Methylornithine; (2R,3R)-3-Methylornithinyl-N6-lysine; (2R,3R)-3-Methylglutamyl-5-semialdehyde-N6-lysine

Modules complete in this genome
  Lysine biosynthesis, succinyl-DAP pathway, aspartate => lysine (M00016)

Related pathways
  Glycolysis / Gluconeogenesis; Citrate cycle (TCA cycle); Alanine, aspartate and glutamate metabolism; Glycine, serine and threonine metabolism; Lysine degradation; Peptidoglycan biosynthesis; Pyruvate metabolism
